Gut microbiome atlas model msp_0894: Alanine, aspartate and glutamate metabolism
Organism: unclassified Prevotella (metagenomic species pangenome msp_0894)
21 reactions.
The model file names no subsystems; reactions are grouped by the subsystem or pathway that their identifiers have in BiGG, VMH, KEGG or MetaCyc, so a group may be only a fragment of its pathway.

1. 2-Oxoglutaramate amidohydrolase, EC 3.5.1.3
   H2O + 2-Oxoglutaramate => NH3 + 2-Oxoglutarate  (cytosol)

2. L-Glutamate:NADP+ oxidoreductase (transaminating), EC 1.4.1.13
   NADPH + 2-Oxoglutarate + L-Glutamine + H+ => NADP + 2 L-Glutamate  (cytosol)

3. L-Glutamate:ammonia ligase (ADP-forming), EC 6.3.1.2
   ATP + NH3 + L-Glutamate => ADP + Phosphate + L-Glutamine + H+  (cytosol)

4. L-Glutamine amidohydrolase, EC 3.5.1.2, 3.5.1.38, 6.3.5.5
   H2O + L-Glutamine => NH3 + L-Glutamate  (cytosol)

5. L-Glutamate 1-carboxy-lyase, EC 4.1.1.15, 4.1.1.19
   L-Glutamate + H+ => CO2 + GABA  (cytosol)

6. 4-Aminobutanoate:2-oxoglutarate aminotransferase, EC 2.6.1.19
   2-Oxoglutarate + GABA <=> L-Glutamate + 4-Oxobutanoate  (cytosol)

7. L-Aspartate:2-oxoglutarate aminotransferase, EC 2.6.1.1
   2-Oxoglutarate + L-Aspartate <=> L-Glutamate + Oxaloacetate  (cytosol)

8. L-1-Pyrroline-5-carboxylate:NAD+ oxidoreductase, EC 1.5.1.12
   NADH + L-Glutamate + H+ => 2 H2O + NAD + 1-Pyrroline-5-carboxylate  (cytosol)

9. L-1-Pyrroline-5-carboxylate:NAD+ oxidoreductase, EC 1.5.1.12
   NADPH + L-Glutamate + H+ => 2 H2O + NADP + 1-Pyrroline-5-carboxylate  (cytosol)

10. L-aspartate:L-glutamine amido-ligase (AMP-forming), EC 6.3.5.4
   H2O + ATP + L-Aspartate + L-Glutamine => PPi + AMP + L-Glutamate + L-Asparagine  (cytosol)

11. L-Asparagine amidohydrolase, EC 3.5.1.1, 3.5.1.38
   H2O + L-Asparagine => NH3 + L-Aspartate  (cytosol)

12. L-Aspartic acid:oxygen oxidoreductase (deaminating), EC 1.4.3.2, 1.4.3.16
   H2O + O2 + L-Aspartate => NH3 + H2O2 + Oxaloacetate  (cytosol)

13. L-Aspartate 4-carboxy-lyase, EC 4.1.1.12
   L-Aspartate + H+ => CO2 + L-Alanine  (cytosol)

14. L-Aspartate:ammonia ligase (AMP-forming), EC 6.3.1.1
   ATP + NH3 + L-Aspartate => PPi + AMP + L-Asparagine  (cytosol)

15. L-Aspartate ammonia-lyase, EC 3.5.1.38, 4.3.1.1
   L-Aspartate => NH3 + Fumarate  (cytosol)

16. L-Citrulline:L-aspartate ligase (AMP-forming), EC 6.3.4.5
   ATP + L-Aspartate + Citrulline <=> PPi + AMP + L-Argininosuccinate  (cytosol)

17. N-(L-Argininosuccinate) arginie-lyase, EC 4.3.2.1
   L-Argininosuccinate => L-Arginine + Fumarate  (cytosol)

18. L-Glutamine:D-fructose-6-phosphate aminotransferase (hexose, EC 2.6.1.16
   L-Glutamine + D-fructose-6-phosphate => L-Glutamate + D-Glucosamine phosphate  (cytosol)

19. L-Glutamate:NADP+ oxidoreductase (deaminating), EC 1.4.1.3, 1.4.1.4
   NADPH + NH3 + 2-Oxoglutarate + H+ => H2O + NADP + L-Glutamate  (cytosol)

20. 2-Oxosuccinamate amidohydrolase, EC 3.5.1.3
   H2O + 2-Oxosuccinamate => NH3 + Oxaloacetate  (cytosol)

21. L-Alanine:NAD+ oxidoreductase (deaminating), EC 1.4.1.1
   NADH + NH3 + Pyruvate + H+ => H2O + NAD + L-Alanine  (cytosol)